Dusp23
Organism: Rattus norvegicus (translated from human by orthology)
Identifier: D3ZRL3

Regulation collected from pathway and interaction resources:
1. A0A0G2JSI8 regulates transcription of Dusp23 [HTRIdb; PMID 20610535]
2. Binding partners, no direction known: Exosc8 [HINT, HuRI, IntAct; PMID 25910212, 25416956, 32296183]; Rpl8 [HPRD, SPIKE; PMID 16169070]